N(7)-methylguanine-tRNA biosynthesis in Romboutsia weinsteinii

Class: tRNA modification. Proteins placed by automatic annotation (unreviewed entries).

Member: tRNA (guanine(46)-N(7))-methyltransferase (EC 2.1.1.33). Genes: trmB (CHL78_005370, A0A371J6C1)
  guanosine(46) in tRNA + S-adenosyl-L-methionine = N(7)-methylguanosine(46) in tRNA + S-adenosyl-L-homocysteine [RHEA:42708]
